Gut microbiome atlas model msp_0678: Butanoate metabolism
Organism: unclassified Ruminococcaceae (metagenomic species pangenome msp_0678)
9 reactions.
The model file names no subsystems; reactions are grouped by the subsystem or pathway that their identifiers have in BiGG, VMH, KEGG or MetaCyc, so a group may be only a fragment of its pathway.

1. butyraldehyde:NAD+ oxidoreductase (CoA-acetylating) (rxn00869), EC 1.2.1.10, 1.2.1.57
   NAD + CoA + Butanal -> NADH + H+ + Butyryl-CoA  (cytosol)

2. Butanoyl-CoA:orthophosphate butanoyltransferase (rxn00871), EC 2.3.1.19
   Phosphate + H+ + Butyryl-CoA <-> CoA + Butanoylphosphate  (cytosol)

3. 4-Hydroxybutanoate:NAD+ oxidoreductase (rxn01201), EC 1.1.1.61
   NADH + H+ + 4-Oxobutanoate -> NAD + 4-Hydroxybutanoate  (cytosol)

4. acetyl-CoA: 4-hydroxybutanoate CoA transferase (rxn03641), EC 2.8.3.-
   Acetyl-CoA + 4-Hydroxybutanoate <-> Acetate + 4-Hydroxybutyryl-CoA  (cytosol)

5. 4-hydroxybutyryl-CoA dehydratase (rxn03642), EC 4.2.1.120
   4-Hydroxybutyryl-CoA <-> H2O + 3-Butenoyl-CoA  (cytosol)

6. Vinylacetyl-CoA delta3-delta2-isomerase (rxn02171), EC 5.3.3.3
   3-Butenoyl-CoA <-> Crotonyl-CoA  (cytosol)

7. (S,S)-Butane-2,3-diol:NAD+ oxidoreductase (rxn01686), EC 1.1.1.76
   NADH + H+ + ACTN -> NAD + (S,S)-2,3-Butanediol  (cytosol)

8. rxn02527, EC 1.1.1.-
   NADH + H+ + Butanal -> NAD + n-Butanol  (cytosol)

9. rxn02528, EC 1.1.1.-
   NADPH + H+ + Butanal <-> NADP + n-Butanol  (cytosol)